Butanoate metabolism in unclassified Mitsuokella (metagenomic species pangenome msp_1326)
Subsystem of Gut microbiome atlas model msp_1326, a genome-scale metabolic model of unclassified Mitsuokella (metagenomic species pangenome msp_1326). It holds 4 reactions.
The model file names no subsystems; reactions are grouped by the subsystem or pathway that their identifiers have in BiGG, VMH, KEGG or MetaCyc, so a group may be only a fragment of its pathway.

1. (S,S)-Butane-2,3-diol:NAD+ oxidoreductase, EC 1.1.1.76
   NADH + H+ + ACTN -> NAD + (S,S)-2,3-Butanediol  (cytosol)

2. rxn02768, EC 4.2.1.-
   H2O + Glutaconyl-1-CoA <-> 2-Hydroxyglutaryl-CoA  (cytosol)

3. (E)-Glutaconate CoA-transferase, EC 2.8.3.12
   Acetyl-CoA + 2-Hydroxyglutarate <-> Acetate + 2-Hydroxyglutaryl-CoA  (cytosol)

4. 3-Butyn-1-al:NAD+ oxidoreductase, EC 1.2.1.3
   H2O + NAD + 3-Butyn-1-al -> NADH + 2 H+ + 3-Butynoate  (cytosol)